Seed development

Organism: Nymphaea colorata
Source: Plant Reactome R-NCO-9623902; GO: seed development (GO:0048316)

Inferred computationally, by protein orthology, from the curated rice pathway; names of forms and residue numbers follow that pathway's proteins.

Parent pathway: Reproductive structure development
Contains the pathways:
- Regulatory network of nutrient accumulation
- Regulation of seed size

Participating genes (sub-pathways included) (77): NC10G0144800, NC10G0163110, NC10G0165420, NC10G0166240, NC11G0015340, NC11G0058340, NC11G0116600, NC11G0209480, NC12G0185900, NC12G0186180, NC12G0187700, NC12G0245180, NC12G0249170, NC12G0249680, NC13G0027220, NC13G0027550, NC13G0028220, NC13G0028550, NC14G0282540, NC1G0018110, NC1G0018160, NC1G0088610, NC1G0089220, NC1G0130400, NC1G0131200, NC1G0131220, NC1G0132220, NC1G0134080, NC1G0134700, NC1G0182340, NC1G0193170, NC2G0010270, NC2G0033750, NC2G0035750, NC2G0036780, NC2G0037310, NC2G0042030, NC2G0286500, NC2G0287050, NC2G0294490, NC3G0224480, NC3G0224650, NC3G0227020, NC3G0227200, NC3G0227870, NC4G0021220, NC4G0022870, NC4G0140160, NC4G0152570, NC4G0199540, NC4G0237360, NC4G0237380, NC4G0239100, NC5G0159030, NC5G0251600, NC6G0039610, NC6G0040920, NC6G0156270, NC6G0253990, NC7G0234980, NC7G0236170, NC7G0236230, NC7G0246790, NC8G0211930, NC8G0213000, NC8G0215150, NC8G0216000, NC8G0216980, NC8G0217160, NC9G0112470, NC9G0114290, NC9G0170410, NC9G0171050, NC9G0172780, NC9G0173940, NC9G0272460, NC9G0274530